Organism: Streptomyces avermitilis MA-4680 = NBRC 14893. Proteins placed by automatic annotation (unreviewed entries).

Sub-pathway: cob(II)yrinate a,c-diamide from precorrin-2 (aerobic route)
Step 9 of 10: hydrogenobyrinic acid a,c-diamide synthase (glutamine-hydrolyzing) (EC 6.3.5.9). Genes: cobB (SAVERM_6412, Q829J9)
  hydrogenobyrinate + 2 L-glutamine + 2 ATP + 2 H2O = hydrogenobyrinate a,c-diamide + 2 L-glutamate + 2 ADP + 2 phosphate + 2 H(+) [RHEA:12544]

Sub-pathway: adenosylcobalamin from cob(II)yrinate a,c-diamide
Step 2 of 7: corrinoid adenosyltransferase (EC 2.5.1.17). Genes: SAVERM_2874 (Q82J91)
  2 cob(II)yrinate a,c diamide + reduced [electron-transfer flavoprotein] + 2 ATP = 2 adenosylcob(III)yrinate a,c-diamide + 2 triphosphate + oxidized [electron-transfer flavoprotein] + 3 H(+) [RHEA:11528]
  2 cob(II)alamin + reduced [electron-transfer flavoprotein] + 2 ATP = 2 adenosylcob(III)alamin + 2 triphosphate + oxidized [electron-transfer flavoprotein] + 3 H(+) [RHEA:28671]
Step 5 of 7: adenosylcobinamide-phosphate guanylyltransferase (EC 2.7.7.62); adenosylcobinamide kinase (EC 2.7.1.156). Genes: cobU (SAVERM_6032, Q82AM5)
  adenosylcob(III)inamide phosphate + GTP + H(+) = adenosylcob(III)inamide-GDP + diphosphate [RHEA:22712]
  adenosylcob(III)inamide + GTP = adenosylcob(III)inamide phosphate + GDP + H(+) [RHEA:15765]
  adenosylcob(III)inamide + ATP = adenosylcob(III)inamide phosphate + ADP + H(+) [RHEA:15769]
Step 7 of 7: adenosylcobinamide-GDP ribazoletransferase (EC 2.7.8.26). Genes: cobS (SAVERM_6026, Q82AN1)
  alpha-ribazole 5'-phosphate + adenosylcob(III)inamide-GDP = adenosylcob(III)alamin 5'-phosphate + GMP + H(+) [RHEA:23560]
  alpha-ribazole + adenosylcob(III)inamide-GDP = adenosylcob(III)alamin + GMP + H(+) [RHEA:16049]

Not placed at a step:
Other members. Genes: cobL2 (SAVERM_6794, Q827X5), cobD (SAVERM_6417, Q829J4), cobI (SAVERM_6411, Q829K0), cobL1 (SAVERM_6408, Q829K3), cobJ (SAVERM_6407, Q829K4), cobH (SAVERM_6406, Q829K5), cobK (SAVERM_1601, Q82MQ9)

Pathway: adenosylcobalamin biosynthesis (cofactor biosynthesis) in Streptomyces avermitilis MA-4680 = NBRC 14893.
